Pathway: Folate transport and metabolism - Chitinimonas koreensis
KEGG pathway cks04981
Organism: Chitinimonas koreensis (Prokaryotes > Bacteria > Betaproteobacteria > Chitinimonas)
Projected from a reference pathway through KEGG orthologs, so not all of it need apply to this organism.
Class: Organismal Systems > Digestive system

## Genes
H9L41_23215: 5-formyltetrahydrofolate cyclo-ligase [K01934; EC 6.3.3.2]
folA (H9L41_07900): type 3 dihydrofolate reductase [K00287; EC 1.5.1.3]
H9L41_14195: serine hydroxymethyltransferase [K00600; EC 2.1.2.1]
H9L41_07905: thymidylate synthase [K00560; EC 2.1.1.45]
mmuM (H9L41_13930): homocysteine S-methyltransferase [K00547; EC 2.1.1.10]
